Solute transport > carrier-mediated transport > CDF superfamily > CaCA family > cation exchanger (NCL/EF-CAX)
Manihot esculenta, MapMan bin assignment (MapMan store resource 540)

Identifier: 24.2.9.1.4
Parent bin: Solute transport > carrier-mediated transport > CDF superfamily > CaCA family

Genes assigned to this bin (2):
- LOC110601803 (sodium/calcium exchanger NCL)
- LOC110604470 (sodium/calcium exchanger NCL2)
